Organism: Paenibacillus protaetiae. Proteins placed by automatic annotation (unreviewed entries).

Member: glutathione gamma-glutamate hydrolase (EC 3.4.19.13); gamma-glutamyltransferase (EC 2.3.2.2). Genes: ggt (ET464_08600, A0A4P6EU43)
  an S-substituted glutathione + H2O = an S-substituted L-cysteinylglycine + L-glutamate [RHEA:59468]
  glutathione + H2O = L-cysteinylglycine + L-glutamate [RHEA:28807]
  an N-terminal (5-L-glutamyl)-[peptide] + an alpha-amino acid = 5-L-glutamyl amino acid + an N-terminal L-alpha-aminoacyl-[peptide] [RHEA:23904]

Pathway: glutathione metabolism (sulfur metabolism) in Paenibacillus protaetiae.
